MapMan bin: Protein modification > O-linked glycosylation > serine/threonine O-linked glycosylation > SEC N-acetylglucosamine transferase
Species: Chondrus crispus
Database: MapMan bin assignment (Mercator4 X4, Ensembl Plants 39)
Identifier: 18.2.2.2
Parent bin: Protein modification > O-linked glycosylation > serine/threonine O-linked glycosylation

Genes assigned to this bin (1):
- CHC_T00009057001 (UDP-GlcNAc: peptide-N-acetylglucosaminyltransferase, family GT41)
